Coenzyme metabolism > prenylquinone biosynthesis > accessory protein activities > accessory protein (COQ4)
Panicum hallii, MapMan bin assignment (PLAZA 5.0)

Identifier: 7.8.5.1
Parent bin: Coenzyme metabolism > prenylquinone biosynthesis > accessory protein activities

Genes assigned to this bin (1):
- Pahal.7G335000
